Pathway: Cobalamin transport and metabolism - Virgibacillus necropolis
KEGG pathway vne04980
Organism: Virgibacillus necropolis (Prokaryotes > Bacteria > Bacilli > Virgibacillus)
Projected from a reference pathway through KEGG orthologs, so not all of it need apply to this organism.
Class: Organismal Systems > Digestive system

## Interactions and regulation (reference wiring, genes placed by orthology)
CFK40_06520 [MMAB]/CFK40_18540 [MMAB] activates Cob(II)alamin by binding.

## Genes
CFK40_06520: ATP:cob(I)alamin adenosyltransferase [K00798; EC 2.5.1.17]
CFK40_18540: ATP:cob(I)alamin adenosyltransferase [K00798; EC 2.5.1.17]
